Organism: Rhizobium azibense. Proteins placed by automatic annotation (unreviewed entries).

Member: lipid IVA 3-deoxy-D-manno-octulosonic acid transferase (EC 2.4.99.12). Genes: EV130_103320 (A0A4R3RRF6)
  lipid IVA (E. coli) + CMP-3-deoxy-beta-D-manno-octulosonate = alpha-Kdo-(2->6)-lipid IVA (E. coli) + CMP + H(+) [RHEA:28066]

Pathway: LPS core biosynthesis (bacterial outer membrane biogenesis) in Rhizobium azibense.
